One subsystem of AGORA2 Blautia luti ERR1022379, a genome-scale metabolic model of Blautia luti ERR1022379, version 2.01: 22 reactions and 15 genes.

1. (R)-2,3-Dihydroxy-3-methylpentanoate:NADP+ oxidoreductase, EC 1.1.1.86
   (R)-2,3-Dihydroxy-3-methylpentanoate + NADP+ ⇌ (R)-3-Hydroxy-3-methyl-2-oxopentanoate + H+ + NADPH  (cytosol)
   Genes: ERR1022379.contigs.RAST.CDS.209

2. (S)-2-Aceto-2-hydroxybutanoate isomerase, EC 1.1.1.86, 5.4.99.3
   (S)-2-Aceto-2-hydroxybutanoate ⇌ (R)-3-Hydroxy-3-methyl-2-oxopentanoate  (cytosol)
   Genes: ERR1022379.contigs.RAST.CDS.209

3. acyl-CoA dehydrogenase (Isobutiryl-CoA), EC 1.3.8.1
   2 isobutyryl-CoA(4-) + O2 → 2 2-Methylprop-2-enoyl-CoA + 2 H2O  (cytosol)
   Genes: ERR1022379.contigs.RAST.CDS.2888

4. dihydroxy-acid dehydratase (2,3-dihydroxy-3-methylbutanoate), EC 4.2.1.9
   (R)-2,3-Dihydroxy-3-methylbutanoate → 3-methyl-2-oxobutanoate + H2O  (cytosol)
   Genes: ERR1022379.contigs.RAST.CDS.3190

5. 3-methyl-2-oxobutanoate synthase, EC 2.3.3.13, 4.1.3.12
   3-Carboxy-3-hydroxy-4-methylpentanoate + CoA + H+ ⇌ 3-methyl-2-oxobutanoate + Acetyl-CoA + H2O  (cytosol)
   Genes: ERR1022379.contigs.RAST.CDS.3682

6. Valine Transaminase, EC 2.6.1.42, 2.6.1.6
   2-Oxoglutarate + L-valine ⇌ 3-methyl-2-oxobutanoate + L-glutamate  (cytosol)
   Genes: ERR1022379.contigs.RAST.CDS.1982

7. Isoleucine Transaminase, EC 2.6.1.42
   2-Oxoglutarate + L-isoleucine ⇌ 3-methyl-2-oxopentanoate + L-glutamate  (cytosol)
   Genes: ERR1022379.contigs.RAST.CDS.1982

8. 2-oxoisovalerate dehydrogenase (acylating; 3-methyl-2-oxopentanoate), EC 1.2.1.25
   3-methyl-2-oxopentanoate + CoA + NAD+ → 2-methylbutanoyl-CoA(4-) + CO2 + NADH  (cytosol)

9. (S)-2-methylbutanoyl-CoA:oxygen 2,3-oxidoreductase, EC 1.3.8.1
   2 2-methylbutanoyl-CoA(4-) + O2 → 2 2-methylcrotonoyl-CoA(4-) + 2 H2O  (cytosol)
   Genes: ERR1022379.contigs.RAST.CDS.2888

10. Leucine Transaminase, EC 2.6.1.42, 2.6.1.6, 2.6.1.67
   2-Oxoglutarate + L-leucine ⇌ 4-methyl-2-oxopentanoate + L-glutamate  (cytosol)
   Genes: ERR1022379.contigs.RAST.CDS.1982

11. 2-oxoisovalerate dehydrogenase (acylating; 4-methyl-2-oxopentaoate), EC 1.2.1.25
   4-methyl-2-oxopentanoate + CoA + NAD+ ⇌ CO2 + Isovaleryl-CoA + NADH  (cytosol)

12. Dihydroxy-acid dehydratase (2,3-dihydroxy-3-methylpentanoate), EC 4.2.1.9
   (R)-2,3-Dihydroxy-3-methylpentanoate → 3-methyl-2-oxopentanoate + H2O  (cytosol)
   Genes: ERR1022379.contigs.RAST.CDS.3190

13. 3-isopropylmalate dehydrogenase (EC 1.1.1.85)
   3-Carboxy-2-hydroxy-4-methylpentanoate + NAD+ ⇌ 3-Carboxy-4-methyl-2-oxopentanoate + H+ + NADH  (cytosol)
   Genes: ERR1022379.contigs.RAST.CDS.3189

14. 3-isopropylmalate dehydratase, EC 4.2.1.33
   3-Carboxy-2-hydroxy-4-methylpentanoate ⇌ 2-Isopropylmaleate + H2O  (cytosol)
   Genes: (ERR1022379.contigs.RAST.CDS.3420 or ERR1022379.contigs.RAST.CDS.3418) or (ERR1022379.contigs.RAST.CDS.3421 or ERR1022379.contigs.RAST.CDS.3419) or ((ERR1022379.contigs.RAST.CDS.3419 or ERR1022379.contigs.RAST.CDS.3421) and (ERR1022379.contigs.RAST.CDS.3418 or ERR1022379.contigs.RAST.CDS.3420))

15. 2-isopropylmalate hydratase, EC 4.2.1.33
   2-Isopropylmaleate + H2O ⇌ 3-Carboxy-3-hydroxy-4-methylpentanoate  (cytosol)
   Genes: (ERR1022379.contigs.RAST.CDS.3420 or ERR1022379.contigs.RAST.CDS.3418) or (ERR1022379.contigs.RAST.CDS.3421 or ERR1022379.contigs.RAST.CDS.3419) or ((ERR1022379.contigs.RAST.CDS.3420 or ERR1022379.contigs.RAST.CDS.3418) and (ERR1022379.contigs.RAST.CDS.3421 or ERR1022379.contigs.RAST.CDS.3419))

16. ketol-acid reductoisomerase (2,3-dihydroxy-3-methylbutanoate), EC 1.1.1.86
   (R)-2,3-Dihydroxy-3-methylbutanoate + NADP+ ⇌ (S)-2-Acetolactate + H+ + NADPH  (cytosol)
   Genes: ERR1022379.contigs.RAST.CDS.209

17. 2-Acetolactate pyruvate-lyase (carboxylating), EC 2.2.1.6
   (S)-2-Acetolactate + Thiamine diphosphate ⇌ Hydroxy ethyl Thiamin diphosphate + Pyruvate  (cytosol)
   Genes: (ERR1022379.contigs.RAST.CDS.2690 or ERR1022379.contigs.RAST.CDS.208) and (ERR1022379.contigs.RAST.CDS.2691 or ERR1022379.contigs.RAST.CDS.3191)

18. (S)-2-Aceto-2-hydroxybutanoate pyruvate-lyase (carboxylating), EC 2.2.1.6
   2-Oxobutanoate + Hydroxy ethyl Thiamin diphosphate ⇌ (S)-2-Aceto-2-hydroxybutanoate + Thiamine diphosphate  (cytosol)
   Genes: (ERR1022379.contigs.RAST.CDS.2691 or ERR1022379.contigs.RAST.CDS.3191) and (ERR1022379.contigs.RAST.CDS.2690 or ERR1022379.contigs.RAST.CDS.208)

19. pyruvatethiamin diphosphate acetaldehydetransferase, EC 2.2.1.6
   H+ + Pyruvate + Thiamine diphosphate → CO2 + Hydroxy ethyl Thiamin diphosphate  (cytosol)
   Genes: (ERR1022379.contigs.RAST.CDS.2691 or ERR1022379.contigs.RAST.CDS.3191) and (ERR1022379.contigs.RAST.CDS.208 or ERR1022379.contigs.RAST.CDS.2690)

20. (S)-2-Acetolactate isomerase, EC 5.4.99.3, 1.1.1.86
   (S)-2-Acetolactate ⇌ 2-Oxo-3-hydroxyisovalerate  (cytosol)
   Genes: ERR1022379.contigs.RAST.CDS.209

21. ketol-acid reductoisomerase (2,3-dihydroxy-3-methylbutanoate), EC 1.1.1.86
   (R)-2,3-Dihydroxy-3-methylbutanoate + NADP+ ⇌ 2-Oxo-3-hydroxyisovalerate + H+ + NADPH  (cytosol)
   Genes: ERR1022379.contigs.RAST.CDS.209

22. methylmalonate-semialdehyde dehydrogenase (propanol), EC 1.2.1.27
   CoA + NAD+ + Propanal → H+ + NADH + Propanoyl-CoA  (cytosol)
   Genes: ERR1022379.contigs.RAST.CDS.180

Genes: ERR1022379.contigs.RAST.CDS.209, ERR1022379.contigs.RAST.CDS.3682, ERR1022379.contigs.RAST.CDS.2691, ERR1022379.contigs.RAST.CDS.3191, ERR1022379.contigs.RAST.CDS.2690, ERR1022379.contigs.RAST.CDS.208, ERR1022379.contigs.RAST.CDS.2888, ERR1022379.contigs.RAST.CDS.3190, ERR1022379.contigs.RAST.CDS.1982, ERR1022379.contigs.RAST.CDS.3189, ERR1022379.contigs.RAST.CDS.3420, ERR1022379.contigs.RAST.CDS.3418, ERR1022379.contigs.RAST.CDS.3421, ERR1022379.contigs.RAST.CDS.3419, ERR1022379.contigs.RAST.CDS.180

Subsystem: Valine, leucine, and isoleucine metabolism